GDP-L-fucose biosynthesis via de novo pathway in Chionoecetes opilio

Class: Nucleotide-sugar biosynthesis. Proteins placed by automatic annotation (unreviewed entries).

Other members. Genes: GMDS (GWK47_003432, A0A8J4YS39)
